Pathway: Ether lipid metabolism - Hibiscus syriacus (Rose-of-Sharon)
KEGG pathway hsyr00565
Organism: Hibiscus syriacus (Rose-of-Sharon) (Eukaryotes > Plants > Eudicots > Mallow family)
Genes are placed on KEGG's reference pathway by orthology. The organism may not use every step.
Class: Metabolism > Lipid metabolism

Reactions:
  O-1-Alk-1-enyl-2-acyl-sn-glycero-3-phosphoethanolamine => 1-(1-Alkenyl)-sn-glycero-3-phosphoethanolamine. O-1-Alk-1-enyl-2-acyl-sn-glycero-3-phosphoethanolamine + H2O <=> 1-(1-Alkenyl)-sn-glycero-3-phosphoethanolamine + Carboxylate (R07379, EC 3.1.1.4). Catalysed by secretory phospholipase A2: 120175615, 120182194, 120219081; TAG lipase / steryl ester hydrolase / phospholipase A2 / LPA acyltransferase: 120113841, 120153911, 120185477.
  O-1-Alk-1-enyl-2-acyl-sn-glycero-3-phosphoethanolamine => 1-Alkenyl-2-acylglycerol. O-1-Alk-1-enyl-2-acyl-sn-glycero-3-phosphoethanolamine + H2O <=> 1-Alkenyl-2-acylglycerol + Ethanolamine phosphate (R07381, EC 3.1.4.3). Catalysed by phospholipase C: 120113889, 120144053, 120150430, 120153795, 120181472, 120184364, 120185134, 120200231, 120208246.
  O-1-Alk-1-enyl-2-acyl-sn-glycero-3-phosphoethanolamine <=> 1-Alkenyl-2-acylglycerol. O-1-Alk-1-enyl-2-acyl-sn-glycero-3-phosphoethanolamine + CMP <=> 1-Alkenyl-2-acylglycerol + CDP-ethanolamine (R07384, EC 2.7.8.1). Catalysed by ethanolaminephosphotransferase: 120118246, 120150486, 120183275, 120184310, 120197147, 120197508.
  O-1-Alk-1-enyl-2-acyl-sn-glycero-3-phosphoethanolamine => 2-Acyl-1-(1-alkenyl)-sn-glycero-3-phosphate. O-1-Alk-1-enyl-2-acyl-sn-glycero-3-phosphoethanolamine + H2O <=> 2-Acyl-1-(1-alkenyl)-sn-glycero-3-phosphate + Ethanolamine (R07385, EC 3.1.4.4). Catalysed by phospholipase D1/2: 120117372, 120118705, 120122047, 120125442, 120130589, 120132987, 120138139, 120140048, 120141143, 120141590, 120145804, 120146759, 120157584, 120159148, 120169945, 120175849, 120181559, 120187473, 120189578, 120195251, 120196105, 120207218, 120213065, 120214315, 120217446, 120219068; phospholipase D3/4: 120130309, 120132825, 120207771.
  1-Organyl-2-lyso-sn-glycero-3-phosphocholine => 2-Acetyl-1-alkyl-sn-glycero-3-phosphocholine. Acetyl-CoA + 1-Organyl-2-lyso-sn-glycero-3-phosphocholine <=> CoA + 2-Acetyl-1-alkyl-sn-glycero-3-phosphocholine (R03437, EC 2.3.1.67). Catalysed by lysophosphatidylcholine acyltransferase / lyso-PAF acetyltransferase: 120126362, 120136099, 120155544, 120160848, 120198262, 120206031, 120207224; lysophospholipid acyltransferase: 120119589, 120146739, 120146907, 120152904, 120191236, 120195802, 120205386.
  1-Organyl-2-lyso-sn-glycero-3-phosphocholine => 1-Radyl-2-acyl-sn-glycero-3-phosphocholine. Acyl-CoA + 1-Organyl-2-lyso-sn-glycero-3-phosphocholine <=> CoA + 1-Radyl-2-acyl-sn-glycero-3-phosphocholine (R03438, EC 2.3.1.23). Catalysed by lysophosphatidylcholine acyltransferase / lyso-PAF acetyltransferase: 120126362, 120136099, 120155544, 120160848, 120198262, 120206031, 120207224.
  1-Radyl-2-acyl-sn-glycero-3-phosphocholine => 1-Organyl-2-lyso-sn-glycero-3-phosphocholine. 1-Radyl-2-acyl-sn-glycero-3-phosphocholine + H2O <=> 1-Organyl-2-lyso-sn-glycero-3-phosphocholine + Carboxylate (R07387, EC 3.1.1.4). Catalysed by secretory phospholipase A2: 120175615, 120182194, 120219081; TAG lipase / steryl ester hydrolase / phospholipase A2 / LPA acyltransferase: 120113841, 120153911, 120185477.
  1-Alkyl-2-acylglycerol => 1-Alkyl-2-acylglycerophosphoethanolamine. CDP-ethanolamine + 1-Alkyl-2-acylglycerol <=> CMP + 1-Alkyl-2-acylglycerophosphoethanolamine (R06364, EC 2.7.8.1). Catalysed by ethanolaminephosphotransferase: 120118246, 120150486, 120183275, 120184310, 120197147, 120197508.
